Photosynthesis > photophosphorylation > linear electron flow > ferredoxin electron carrier activities > NADP-reduction-targeted ferredoxin (Fd)
Zoysia japonica ssp. nagirizaki, MapMan bin assignment (PLAZA 5.0)

Identifier: 1.1.5.1.1
Parent bin: Photosynthesis > photophosphorylation > linear electron flow > ferredoxin electron carrier activities

Genes assigned to this bin (9):
- Zjn_sc00006.1.g03930.1.am.mk
- Zjn_sc00012.1.g05530.1.sm.mk
- Zjn_sc00013.1.g09490.1.sm.mkhc
- Zjn_sc00014.1.g09410.1.am.mkhc
- Zjn_sc00071.1.g00250.1.sm.mk
- Zjn_sc00150.1.g00590.1.am.mk
- Zjn_sc00150.1.g00600.1.am.mk
- Zjn_sc01199.1.g00010.1.am.mk
- Zjn_sc01199.1.g00020.1.am.mk
